Pathway: Acarbose and validamycin biosynthesis - Ralstonia syzygii subsp. celebesensis
KEGG pathway rsg00525
Organism: Ralstonia syzygii subsp. celebesensis (Prokaryotes > Bacteria > Betaproteobacteria > Ralstonia)
Genes are placed on KEGG's reference pathway by orthology. The organism may not use every step.
Only part of this genome's gene assignments is listed here.
Class: Metabolism > Biosynthesis of other secondary metabolites

[Reactions]
- D-Glucose 1-phosphate => dTDP-glucose. dTTP + D-Glucose 1-phosphate <=> Diphosphate + dTDP-glucose (R02328, EC 2.7.7.24). Catalysed by glucose-1-phosphate thymidylyltransferase: rfbA (JK151_01170).
- dTDP-glucose => dTDP-4-oxo-6-deoxy-D-glucose. dTDP-glucose <=> dTDP-4-oxo-6-deoxy-D-glucose + H2O (R06513, EC 4.2.1.46). Catalysed by dTDP-glucose 4,6-dehydratase: rfbB (JK151_01160).
